One subsystem of 2683196.3 (emmamglass/ProbioticsAndWomensHealth), a genome-scale metabolic model of Pigmentibacter ruber: 3 reactions and 2 genes.
The model file names no subsystems; reactions are grouped by the subsystem or pathway that their identifiers have in BiGG, VMH, KEGG or MetaCyc, so a group may be only a fragment of its pathway.
The model names genes by KEGG entries, such as sbf:JCM31447_07250. These are probably homologs, not this organism's own genes.

1. rxn07689, EC 2.3.1.16
   (+)-7-Isojasmonic acid CoA + Acetyl-CoA <=> 3-Oxo-OPC4-CoA + CoA  (cytosol)
   Genes: sbf:JCM31447_07250 or sbf:JCM31447_05140

2. rxn07681, EC 2.3.1.16
   OPC6-CoA + Acetyl-CoA <=> 3-Oxo-OPC8-CoA + CoA  (cytosol)
   Genes: sbf:JCM31447_07250 or sbf:JCM31447_05140

3. rxn07685, EC 2.3.1.16
   OPC4-CoA + Acetyl-CoA <=> 3-Oxo-OPC6-CoA + CoA  (cytosol)
   Genes: sbf:JCM31447_07250 or sbf:JCM31447_05140

Subsystem: alpha-Linolenic acid metabolism